Organism: Spirodela polyrhiza
Source: MapMan bin assignment (MapMan store resource 545)

Genes assigned to this bin (3):
- spipo19g0015100
- spipo27g0018500
- spipo27g0011500

MapMan bin: Solute transport > carrier-mediated transport > APC superfamily > borate transporter (BOR)
Identifier: 24.2.3.6
Parent bin: Solute transport > carrier-mediated transport > APC superfamily
